Organism: Solanum tuberosum
Source: MapMan bin assignment (PLAZA 5.0)

Citrate synthase (2):
- LOC102595659 (citrate synthase, glyoxysomal)
- LOC102594559 (citrate synthase 3, peroxisomal-like)

Aconitase (3):
- PGSC0003DMG402022215
- LOC102589351 (aconitate hydratase, cytoplasmic)
- LOC102587698 (aconitate hydratase, cytoplasmic-like)

Isocitrate lyase (1):
- LOC102581970 (isocitrate lyase)

Malate synthase (2):
LOC102589458 LOC102590117

Peroxisomal NAD-dependent malate dehydrogenase (2):
LOC102595203 LOC102586271

Acetate-malate shunt (2):
- LOC102603540 (acetate/butyrate--CoA ligase AAE7, peroxisomal-like)
- LOC102581870 (acetate/butyrate--CoA ligase AAE7, peroxisomal-like)

MapMan bin: Lipid metabolism > lipid degradation > fatty acid degradation > glyoxylate cycle
Identifier: 5.7.3.6
Parent bin: Lipid metabolism > lipid degradation > fatty acid degradation
Child terms with annotated genes: Lipid metabolism > lipid degradation > fatty acid degradation > glyoxylate cycle > citrate synthase (2); Lipid metabolism > lipid degradation > fatty acid degradation > glyoxylate cycle > aconitase (3); Lipid metabolism > lipid degradation > fatty acid degradation > glyoxylate cycle > isocitrate lyase (1); Lipid metabolism > lipid degradation > fatty acid degradation > glyoxylate cycle > malate synthase (2); Lipid metabolism > lipid degradation > fatty acid degradation > glyoxylate cycle > peroxisomal NAD-dependent malate dehydrogenase (2); Lipid metabolism > lipid degradation > fatty acid degradation > glyoxylate cycle > acetate-malate shunt (2)
